EMBL GEMs Catelliglobosispora koreensis DSM 44566: Sulfur metabolism
Organism: Catelliglobosispora koreensis DSM 44566
4 reactions and 3 genes.
The model file names no subsystems; reactions are grouped by the subsystem or pathway that their identifiers have in BiGG, VMH, KEGG or MetaCyc, so a group may be only a fragment of its pathway.

- Reduced FMN + O2 + Taurine -> Aminoacetaldehyde + FMN + H+ + H2O + Sulfite in the cytosol. FMNH2 dependent monooxygenase, encoded by WP_026208077.1.
- 8 H+ + Sulfite + 3 Ferredoxin (reduced form 4:2) -> 3 H2O + Hydrogen sulfide + 3 Ferredoxin (oxidized form 4:2) in the cytosol. Sulfite reductase (ferredoxin dependent), no gene assigned.
- H2O + Bimane conjugated mycothiol (mtb) -> 1D-myo-inositol 2-deoxy-D-glucopyranoside + Acetyl-cystine-bimane in the cytosol. MSHAMID, encoded by WP_020520255.1.
- Acetyl-CoA + Cys-1D-myo-inositol 2-deoxy-D-glucopyranoside -> CoA + Mycothiol (reduced) in the cytosol. Mycothiol synthase, encoded by WP_020520653.1.

Genes: WP_026208077.1, WP_020520255.1, WP_020520653.1